One subsystem of AGORA2 Anaerostipes hadrus ERR1022326, a genome-scale metabolic model of Anaerostipes hadrus ERR1022326, version 2.01: 7 reactions and 10 genes.

1. 6-phospho-beta-galactosidase, EC 3.2.1.85
   H2O + Lactose 6-phosphate ⇌ 6-Phospho-D-galactose + beta D-glucose  (cytosol)
   Genes: ERR1022326.contigs.RAST.CDS.2486 or ERR1022326.contigs.RAST.CDS.888

2. Galactitol-1-phosphate dehydrogenase, EC 1.1.1.251
   Galactitol 1-phosphate + NAD+ ⇌ H+ + NADH + D-Tagatose 6-phosphate  (cytosol)
   Genes: ERR1022326.contigs.RAST.CDS.1681

3. b-galactosidase, EC 3.2.1.23
   H2O + Lactose → D-Galactose + D-glucose  (cytosol)
   Genes: ERR1022326.contigs.RAST.CDS.2043 or ERR1022326.contigs.RAST.CDS.2042

4. Galactokinase, EC 2.7.1.6
   ATP + D-Galactose → ADP + D-galactopyranose 1-phosphate + H+  (cytosol)
   Genes: ERR1022326.contigs.RAST.CDS.3184

5. Galactose-1-Phosphate Uridylyltransferase, EC 2.7.7.10, 2.7.7.64
   D-galactopyranose 1-phosphate + H+ + UTP ⇌ Diphosphate + UDP-D-galactose(2-)  (cytosol)
   Genes: ERR1022326.contigs.RAST.CDS.3182

6. UDPglucose 4-Epimerase, EC 5.1.3.2
   UDPglucose ⇌ UDP-D-galactose(2-)  (cytosol)
   Genes: ERR1022326.contigs.RAST.CDS.1350 or ERR1022326.contigs.RAST.CDS.3181

7. Tagatose-bisphosphate aldolase, EC 4.1.2.40
   D-Tagatose 1,6-biphosphate ⇌ Dihydroxyacetone phosphate + Glyceraldehyde 3-phosphate  (cytosol)
   Genes: ERR1022326.contigs.RAST.CDS.1682

Subsystem: Galactose metabolism